Organism: Ceratophyllum demersum
Source: MapMan bin assignment (PLAZA 5.0)

Genes assigned to this bin (1):
- CDE07G1195

MapMan bin: Solute transport > porins > outer membrane porin (OEP40)
Identifier: 24.4.6
Parent bin: Solute transport > porins
